UDP-D-glucuronate biosynthesis (from myo-inositol)

Organism: Cannabis sativa subsp. indica
Source: Plant Reactome R-CSK-1119431

Inferred computationally, by protein orthology, from the curated rice pathway; names of forms and residue numbers follow that pathway's proteins.

Parent pathway: Carbohydrate metabolism

Steps in order:

(1) Myo-inositol oxygenase
Reaction: O2 + Ins -> H2O + GlcA
Compartment: cytosol
Catalyst: PK19171.1, inositol oxygenase activity (EC 1.13.99.1)
Where:
  Ins = myo-inositol
  GlcA = D-glucuronate
Leads to: step 2

(2) Glucuronokinase
Reaction: GlcA + ATP -> alpha-D-glucuronate 1-phosphate + ADP
Compartment: cytosol
Catalyst: PK04164.1, glucuronokinase activity (EC 2.7.1.43)
Where:
  alpha-D-glucuronate 1-phosphate = D-glucuronate 1-phosphate

Participating genes (2): PK04164.1, PK19171.1